Coenzyme F420 biosynthesis in Mycolicibacterium doricum

Class: Cofactor biosynthesis. Proteins placed by automatic annotation (unreviewed entries).

Member: phosphoenolpyruvate guanylyltransferase (EC 2.7.7.105). Genes: fbiD (AWC01_05780, A0A1X1TFV8)
  phosphoenolpyruvate + GTP + H(+) = enolpyruvoyl-2-diphospho-5'-guanosine + diphosphate [RHEA:30519]
